Proqueforti (Penicillium-GEMs): sphingolipid biosynthesis (plants)
Organism: Penicillium roqueforti
4 reactions and 5 genes.
The model file names no subsystems; reactions are grouped by the subsystem or pathway that their identifiers have in BiGG, VMH, KEGG or MetaCyc, so a group may be only a fragment of its pathway.

- 2 a ferrocytochrome b5 + a D-glucosyl-N-acylsphinganine + oxygen + 2 H+ => 2 a ferricytochrome b5 + a D-glucosyl-N-acylsphingosine + 2 H2O in the CCO-CYTOSOL. no name ENZRXN-17659, encoded by LCP9604111_7205.
- L-serine + H+ + palmitoyl-CoA => 3-dehydrosphinganine + CoA + CO2 in the CCO-CYTOSOL. no name ENZRXN3O-1438, encoded by (lcb2) and (PROQFM164_S05g000782).
- 3-dehydrosphinganine + H+ + NADPH => NADP+ + D-erythro-sphinganine in the CCO-CYTOSOL. no name ENZRXN-19561, encoded by ksrA.
- D-erythro-sphinganine + 2 a ferrocytochrome b5 + 2 H+ + oxygen => H2O + phytosphingosine + 2 a ferricytochrome b5 in the CCO-CYTOSOL. dihydrospingosine C-4 hydroxylase, encoded by PROQFM164_S02g001746.